Hydrogen sulfide biosynthesis in Georhizobium profundi

Class: Sulfur metabolism. Proteins placed by automatic annotation (unreviewed entries).

Sub-pathway: sulfite from sulfate
Step 1 of 3: sulfate adenylyltransferase (EC 2.7.7.4). Genes: cysD (D5400_17165, A0A3Q8XQE5)
  sulfate + ATP + H(+) = adenosine 5'-phosphosulfate + diphosphate [RHEA:18133]
Step 1 of 3: sulfate adenylyltransferase (EC 2.7.7.4); adenylyl-sulfate kinase (EC 2.7.1.25). Genes: cysN (D5400_17160, A0A3Q8XRX6)
  sulfate + ATP + H(+) = adenosine 5'-phosphosulfate + diphosphate [RHEA:18133]
  adenosine 5'-phosphosulfate + ATP = 3'-phosphoadenylyl sulfate + ADP + H(+) [RHEA:24152]
Step 2 of 3: adenylyl-sulfate kinase (EC 2.7.1.25). Genes: cysC (D5400_10155, A0A3S9B3R0)
  adenosine 5'-phosphosulfate + ATP = 3'-phosphoadenylyl sulfate + ADP + H(+) [RHEA:24152]
